Organism: Clostridium acetobutylicum ATCC 824, genome GCF_000008765.1 (Clostridia); 12 of 12 orthologous groups of one pathway present.

- ArgA, N-acetylglutamate synthase (COG1246; EC 2.3.1.1): CA_RS00920 (WP_043943533.1, 148 aa), CA_RS15100 (WP_010966218.1, 156 aa)
- ArgJ, Glutamate N-acetyltransferase (ornithine transacetylase) (COG1364; EC 2.3.1.1;EC 2.3.1.35): CA_RS12275 (WP_010965687.1, 408 aa), CA_RS15525 (WP_010966302.1, 388 aa)
- ArgB, N-acetylglutamate kinase (COG0548; EC 2.7.2.8): CA_RS12265 (WP_010965685.1, 295 aa)
- ArgC, N-acetyl-gamma-glutamylphosphate reductase (COG0002; EC 1.2.1.38): CA_RS12270 (WP_010965686.1, 345 aa)
- ArgD, Acetylornithine aminotransferase (COG0160; EC 2.6.1.11): CA_RS02090 (WP_014518834.1, 426 aa), CA_RS07495 (WP_010964736.1, 445 aa)
- ArgD, Acetylornithine aminotransferase (COG4992; EC 2.6.1.11;EC 2.6.1.17): CA_RS12260 (WP_010965684.1, 387 aa)
- ArgE, Acetylornithine deacetylase (COG0624; EC 3.5.1.16): CA_RS14030 (WP_010966010.1, 465 aa)
- CarA, Carbamoylphosphate synthase small subunit (COG0505; EC 6.3.5.5): CA_RS13530 (WP_010965933.1, 351 aa)
- CarB, Carbamoylphosphate synthase large subunit (COG0458; EC 6.3.5.5): CA_RS11255 (WP_010965488.1, 315 aa), CA_RS13525 (WP_010965932.1, 1065 aa)
- ArgF, Ornithine carbamoyltransferase (COG0078; EC 2.1.3.3): CA_RS01820 (WP_010963639.1, 333 aa)
- ArgG, Argininosuccinate synthase (COG0137; EC 6.3.4.5): CA_RS05185 (WP_010964291.1, 400 aa)
- ArgH, Argininosuccinate lyase (COG0165; EC 4.3.2.1): CA_RS05190 (WP_010964292.1, 437 aa)

Pathway or system: Arginine biosynthesis.
